Androgen receptor signaling
Canis familiaris pathway, WikiPathways WP138
This pathway was inferred from Homo sapiens pathway WP138.gpml (WP138_r140882) with a 97.0% conversion rate.
Classified as: androgen signaling pathway

Androgens, mainly testosterone and 5alpha-dihydrotestosterone (DHT) play significant role in the growth and development of the male reproductive organs. These steroid hormones bring about their biological functions through their associations with Androgen receptor (AR), a 110 KDa ligand dependent transcription factor that falls under the group of nuclear receptor superfamily. DHT binds the receptor with high affinity compared to testosterone. The AR gene is located in the X chromosome at Xq11-12 site. AR is cytosolic protein, which in the ligand unbound state, is present as a complex with various Heat shock proteins primarily Hsp70, 90 and 56 as well as p23. Upon ligand binding, it dissociates from the complex. AR is found to be expressed in a number of tissues and cells including prostate, testis, seminal vesicle, epididymis, skin, skeletal muscle, cardiac muscle, liver and central nervous system. The protein has four functional domains- an N terminal domain (NTD), a DNA binding domain (DBD), a hinge region and a Ligand binding Domain (LBD). The DBD is a 658 amino acid residue region that has ZNF motifs which allows it bind to DNA. The rest of the domains are involved in dimerization and ligand binding. Two phosphorylation events are proposed to play very important role in the activation of the receptor upon ligand binding. The first phosphorylation event releases the ligand binding domain for hormone binding. The subsequent phosphorylation event is triggered upon hormone binding. Activated AR upon ligand binding undergoes conformational change to form a homodimer and interacts tightly with the Androgen Response Element (ARE). The androgen receptor is known to bind to many co-regulators at different time points and in different cell types. This DNA protein complex triggers the expression of various target genes that are associated with the male phenotype. Modulation of the AR activity is carried out by several transcription factors like ARA70, TR4, SRC family members and CBP/p300 and other associated proteins. FXXLF and WXXLF motifs containing coactivators such as the p160 members bind with the AF2 region of the Ligand Binding Domain of the AR. Androgen receptors are known to induce apoptosis under certain conditions. Various regulators that regulate androgen induced apoptosis include BRCA1 and Smad3 and Akt. Mutation in AR are also known to be associated in a number of diseases including spinal and bulbar muscular atrophy (SBMA) or Kennedy's disease and Androgen Insensitivity syndrome (AIS). Abnormal amplification of the androgen gene as well as deregulation of AR gene expression have been shown to be associated with prostate cancer.

Please access this pathway in the NetSlim database.

If you use this pathway, please cite following paper:
Kandasamy, K., Mohan, S. S., Raju, R., Keerthikumar, S., Kumar, G. S. S., Venugopal, A. K., Telikicherla, D., Navarro, J. D., Mathivanan, S., Pecquet, C., Gollapudi, S. K., Tattikota, S. G., Mohan, S., Padhukasahasram, H., Subbannayya, Y., Goel, R., Jacob, H. K. C., Zhong, J., Sekhar, R., Nanjappa, V., Balakrishnan, L., Subbaiah, R., Ramachandra, Y. L., Rahiman, B. A., Prasad, T. S. K., Lin, J., Houtman, J. C. D., Desiderio, S., Renauld, J., Constantinescu, S. N., Ohara, O., Hirano, T., Kubo, M., Singh, S., Khatri, P., Draghici, S., Bader, G. D., Sander, C., Leonard, W. J. and Pandey, A. (2010). NetPath: A public resource of curated signal transduction pathways.  Genome Biology . 11:R3.

Proteins on this pathway have targeted assays available via the CPTAC Assay Portal

Interactions:
- AR leads to RACK1 (Stimulation of Androgen receptor with DHT induces the interaction of ligand binding domain of AR with RACK1 in LNCaP cells(cell line))
- AR leads to PTK2 {P} (dashed line)
- AR leads to SRC {P} (Androgen stimulation leads to interaction of androgen receptor with SRC and p85 alpha subunit of PI3-kinase in HEK293 cells.)
- PTK2 {P} leads to PIK3R1 {P} (dashed line)
- SRC {P} leads to PIK3R1 {P} (dashed line)
- AR {P} leads to EGFR (Stimulation with synthetic androgen R1881 induces the interaction of AR with EGFR in PC3 cells.)
- AR {P} leads to FLNA (hinge region of AR interacts with FLNA in a ligand enhanced manner in LNCaP cells (cell line))
- AR {P} leads to CAV1 (DHT stimulation leads to the interaction between AR and CAV1 in PC3 cell lines.; Overexpression of CAV1 enhances AR-mediated transcriptional activity and increases the sensitivity of AR to ligand-dependent activation in HEK 293 cells.)
- AR {P} leads to PTEN (Stimulation of Androgen receptor with DHT induces the interaction of Androgen receptor with PTEN in LNCaP cells.)
- CDC42 (LOC403934) leads to RHOA (dashed line)
- PIK3R2 {P} leads to RAC1 {GTP} (dashed line; DHT and testosterone induces activation of Rac1and CDC42 in LNCaP cells.)
- PIK3R2 {P} leads to AKT1 {P} (inhibited by PTEN; dashed line)
- RHOB leads to ROCK1 (dashed line; Testosterone stimulation leads to the activation of ROCK1 in DU145 and LNCaP cells.)
- ROCK2 leads to LIMK2 {P} (dashed line; Testosterone stimulation induces phoshorylation of LIMK2 in vitro.)
- LIMK2 {P} leads to DSTN {P} (dashed line; Testpsterone stimulation induces destrin phosphorylation in vitro)
- DSTN {P} leads to Actin polymerization (dashed line; Activation of RhoA/B and ROCK is implicated in membrane androgen receptor-dependent actin polymerization.)
- UBE2I leads to AR (Testosterone induces the sumoylation of Androgen receptor in HeLa cells.)
- FKBP4 leads to AR (Stimulation with DHT induces the interaction of FKBP52 with AR in rabbit reticulocyte.)
- STUB1 leads to AR (Stimulation with DHT induces the interaction of CHIP with NH2-terminal conserved motif of AR in COS-7 cells. CHIP functions as a negative regulator of AR transcriptional activity by promoting AR degradation.)
- AR leads to AR (dashed line)
- AR leads to ETV5 (DHT induces interaction between AR and ERM in CV-1 cells.)
- CCNE1 leads to AR (Androgen receptor interacts with CCNE1 in MDAH041 cells.)
- PSMC3IP leads to AR (AR interacts with TBPIP both in the presence and absence of DHT in LNCaP cells and in vitro. It acts as a positive regulator of AR transactivation.)
- ZMIZ1 leads to AR (Stimulation with DHT induces the interaction of androgen receptor with Zimp10 in CV1 cells. hZimp10 is capable of enhancing the sumoylation of AR.)
- CREB1 {P} leads to AR (Stimulation with DHT induces interaction of AR with CREB and this interaction is mediated by CBP in COS 7 cells.)
- SLC5A2 leads to AR (AR interacts with ARA55 in H1299 human lung cancer cells in a ligand dependent manner.)
- SIRT1 leads to AR (SIRT1, a corepressor interacts with the conserved lysine motif of Androgen receptor in LNCaP cells.)
- PRDX1 leads to AR (Stimulation with DHT induces the interaction between Androgen Receptor and PRDX1 in COS-7 cells.)
- PIAS4 leads to AR (DNA binding domain of AR interacts with PIAS4 in vitro.)
- CCND1 leads to AR (N-terminal domain of AR interacts with Cyclin D1 in CV1 and LNCaP cells in a ligand-dependent manner and inhibits its transcriptional ability.)
- RAD9A leads to AR (Ligand binding domain of AR interacts with RAD9 in 293T cells and CWR22R cell lines.)
- DAXX leads to AR (Stimulation with Androgen induces the interaction of DAXX with N-terminal and the DNA-binding domain of AR in LNCaP and COS-1 cells.)
- KAT5 leads to AR (KAT5 acetylates AR in COS-7 cells.)
- CTNNB1 leads to AR (On stimulation with DHT, CTNNB1 interacts with AR in CV1 cells.; On stimulation with DHT, interaction of androgen receptor with TCF4 in CV1 cells.)
- RNF14 leads to AR (DHT induces the interaction between AR and ARA54 in HepG2, DU145 cells and enhances trans-activation of AR.)
- KAT2B leads to AR (PCAF acetylates AR at Lys-631, Lys-633, Lys-634by and thus enhances AR activity.)
- SMARCE1 leads to AR (Stimulation with DHT induces the interaction between Androgen receptor and BAF57 in LNCaP and LB1-Luc cells.)
- ZNF318 leads to AR (Stimulatio nwith DHT induces the interaction of TZF with activation function-1 (AF-1) domain of AR in LNCaP cells.)
- CREBBP leads to AR (AR interacts with CBP in COS-1 cells.)
- RB1 leads to AR (Stimualtion with DHT induces the interaction of NT and DB domain of AR with RB in DU145 cells.)
- TLE5 leads to AR (R1881 induces the interaction of AES with N-terminal region of AR in PC3 cells. AES is acts as repressor of AR.)
- FOXO1 leads to AR (Foxo1 is recruited by liganded AR to the chromatin of AR target gene promoters, where it interferes with AR-DNA interactions.)
- NR0B2 leads to AR (On AR ligand dependant activation, NR0B2 interacts with AR at the NTD and LBD domain and inhibits AR transcriptional activity in yeast cells and CV-1 and CHO cells respectively.)
- NR2C2 leads to AR (DHT induces TR4 interaction with Androgen receptor in H1299 cells.)
- CALR leads to AR (On androgen stimulation, CALR interacts with AR in PC3 and Cos-7 cells and inhibits AR transcriptional activities in vivo.)
- EP300 leads to AR (On stimulation by DHT, EP300 acetylates ARat Lys residues at 631, 633,634 in DU145 cells.)
- JUN leads to AR (Stimulation with Androgen induces the interaction of region of AR between the DNA and ligand binding domains with the leucine zipper region of c-Jun in a ligand dependent manner in LNcap cells. c-Jun acts as both activator and repressor of AR.)
- CARM1 leads to AR (CARM1 an activator of AR interacts with AR.)
- KDM1A leads to AR (Stimulation with Androgen induces the interaction of LSD1 with AR in mouse testis. LSD1 demethylates histone and stimulate androgen receptor-dependent gene transcription.)
- PARK7 leads to AR (Androgen stimulates the interaction between Androgen receptor and PARK7 in LNCaP cells.)
- NCOR1 leads to AR (Stimulation with androgen induces the interaction of LBD domain of NCOR with AR in LNCaP cells.)
- FHL2 leads to AR (Stimulation with androgen receptor with DHT induces the interaction of androgen receptor with FHL2 in CV1 cells.)
- SMAD4 leads to AR (Stimulation with androgen induces the interaction of SMAD4 with DB and LB domains of AR in LNCaP cells.)
- NCOA4 leads to AR (DHT and testosterone induces the interaction between AR and ARA70 in HepG2, DU145 cells and yeast.)
- NCOA3 leads to AR (DHT induces the interaction of NCOA3 with N-terminal and ligand binding domiains of Androgen receptor in Yeast cells.)
- BAG1 leads to AR (BAG1L interacts with NH2-terminal region of AR in COS-7 cells.)
- GSK3B leads to AR (Upon stimulation of Androgen receptor with androgen leads to the interaction and phosphorylation of ligand binding domain of AR by GSK3beta in DU-145, LNCaP , PC3 and COS-1 cells(cell line). This results in the suppression of androgen receptor activity.)
- PATZ1 leads to AR (Stimulation with androgen induces the interaction of AR with PATZ in CV-1 cells.)
- PATZ1 leads to RNF4 (PATZ1 interacts with RNF4 in CV-1 cells.)
- RNF4 leads to AR (AR interacts with RNF4 in CV-1 cells.)
- MDM2 leads to AR (AR and HDAC1 are ubiquitinated by MDM2 in response to Androgen in LNCaP cells.)
- MDM2 leads to HDAC1 (AR and HDAC1 are ubiquitinated by MDM2 in response to Androgen in LNCaP cells.)
- HDAC1 leads to AR (On androgen stimulation, HDAC1 interacts with AR and induces the deacetylation of AR in COS-7 cells.)
- PIAS2 leads to AR (Testosterone induces the interaction between Androgen Receptor and ARIP3 in HeLa, COS-1 and mammalian cells and in vitro.; low amounts of coexpressed ARIP3 enhanced AR-dependent transactivation up to 4-fold, but the effect vanished gradually with increasing amounts of ARIP3 expression plasmid in COS-1 cells.)
- RAN (LOC119867725) leads to AR (ARA24 interacting with AR from the DHT-treated LNCaP cells)
- BRCA1 leads to AR (DHT induces interaction of AR with BRCA1 in prostate cancer DU145 and PC-3 cells .)
- RELA leads to AR (Testosterone induces the between Androgen Receptor and RELA in COS-1 cells.)
- RUNX2 leads to AR (Stimulation with DHT induces the interaction of DNA binding domain of AR with PST and RUNT domians of RUNX2 in MC3T3-E1 and PC3 cells. AR abrogates RUNX2 its recruitment to DNA.)
- KAT7 leads to AR (DHT induces the interaction between AR and HBO1 in CV-1 and PC-3 cells.)
- NCOA1 leads to AR (SRC-1 and TIF2 forms a complex and interacts with AR in LNCaP and androgen independent CDC2 cells.)
- UBE3A leads to AR (Stimulation with R1881 induces interaction between E6-AP and androgen receptor in prostrate cancer cell lines.)
- PIAS1 leads to AR (Stimulation with Androgen indices the interaction of iDNA binding domain of Androgen receptor interacts with LXXLL motifs of PIAS1 in COS-1 cells. PIAS1 acts as both coactivator and repressor of androgen receptor.)
- SMAD3 leads to AR (Stimulation with Androgen induces the interaction of SmAD3 withLB domina of AR in LNCaP cells. SmAD3 acts as both coactivator and repressor of AR.)
- SMAD3 -> KLK2 RNA (transcription/translation) (SMAD3 which acts both coactivator and repressor of AR induces the expression of PSA in LNCaP cells.)
- RNF6 leads to AR (RNF6 ubiquitinates AR at Lys-846 and Lys-848 in CWR-R1, LNCaP and COS-1 cells.)
- RNF6 -> RLN2 (transcription/translation) (dashed line; RNF6, an coactivator of AR induces the expression of RLN1.)
- RNF6 -> BMF RNA (transcription/translation) (this step -> PLPP1 RNA (transcription/translation); dashed line)
- PAK6 leads to AR (Stimulation with androgen induces the interaction PAK6 with DB and LB domain of AR in CV1 cells. PAK6 is an activator of AR.)
- SIN3A leads to HDAC1 (DHT induces the interaction between TGIF and SIN3A and HDAC1 in CV1 cells.This complex suppresses AR transactivation.)
- PIAS3 leads to AR (DHT stimulation induces the interaction of PIAS3 with AR in LNCaP cells. PIAS3 acts as both activator and repressor of AR.)
- SP1 leads to AR (Stimulation with Androgen induces the interaction of SP1 with AR in LNCaP-FGC and SK-N-BE(2)-C cells.)
- SP1 -> CDKN1A RNA (transcription/translation) (Stimulation with Androgen induces the interaction of SP1 with AR which results in the induction of p21 transcription in SK-N-BE(2)-C tumor cells.)
- STAT3 leads to AR (DHT induces the interaction between Androgen receptor and STAT3 in LNCaP cells.)

Also drawn, without a connecting line: RAC1 {GTP}

Genes and proteins (89): KDM1A, BMF, PIAS3, SIRT1, SMARCE1, RNF6, NR2C2, RAD9A, RHOA, RHOB, PSMC3IP, SMAD4, FKBP4, NCOR2, PIAS1, SUMO1, AR, RUNX2, RAC1, PRDX1, KAT2B, LOC403934, NCOR1, STAT3, ROCK1, EGFR, HDAC1, PIK3R2, CREB1, RLN2, FOXO1, KAT7, SIN3A, DSTN, RB1, TLE5, CARM1, PATZ1, TGIF1, KLK2, PLPP1, NCOA3, ZNF318, SMAD3, PARK7, ZMIZ1, CDKN1A, EFCAB6, DAXX, RELA, BAG1, LIMK2, MDM2, STUB1, SP1, ROCK2, PTK2, PAK6, UBE3A, ETV5, NR0B2, CAV1, SRC, NCOA1, LOC119867725, RNF14, PIAS4, FLNA, EP300, CTNNB1, RACK1, CALR, PIK3R1, AKT1, PTEN, UBE2I, PIAS2, BRCA1, CCND1, FHL2, CREBBP, NCOA4, JUN, NCOA2, GSK3B, SLC5A2, KAT5, CCNE1, RNF4

Diagram labels: Legend; Protein; mRNA; Enzyme complex; Protein - protein dissociation; Leads to through unknown mechanism; Negative regulation of gene expression; Auto catalysis; Demethylation; Palmitoylation; Proteolytic cleavage; Induced catalysis; Induced activation; Small molecule; Molecule; Translocation; Plasma membrane; Cytoplasm; Negative regulators; Positive regulators; Extracellular; Endosome; Endoplasmic reticulum; Golgi apparatus; Mitochondrion; Nucleus
Notes on components:
- PTK2 {P}: DHT and testosterone induces phosphorylation of FAK in LNCaP cells.
References:
- Kandasamy K et al. (2010) NetPath: a public resource of curated signal transduction pathways. Genome Biol. PMID 20067622